pterostilbene biosynthesis

Organism: Musa balbisiana
Source: MbalbisianaCyc enzyme list, placed on PMN pathways by enzyme name (computationally predicted pathway/genome database)

Reactions in order:
1. S-adenosyl-L-methionine + trans-resveratrol => 3-methoxy-4',5-dihydroxy-trans-stilbene + S-adenosyl-L-homocysteine + H+ (RXN-11895)
   enzyme: resveratrol O-methyltransferase, encoded by ITC1587_BCHR1_G00130
2. S-adenosyl-L-methionine + 3-methoxy-4',5-dihydroxy-trans-stilbene => pterostilbene + S-adenosyl-L-homocysteine + H+ (RXN-11896)
   enzyme: 3-methoxy-4',5-dihydroxy-trans-stilbene methyltransferase, encoded by ITC1587_BCHR1_G00130

Genes (1): ITC1587_BCHR1_G00130

Identifier: PWY-6665
Pathway class: Stilbene Biosynthesis
Linked pathways: trans-resveratrol -> resveratrol biosynthesis
Expected taxonomic range: Viridiplantae
Expected taxonomic range: Viridiplantae
References: PMID 18799660, 21116625, 21056131, 20807001

Summary (from the reference record of this pathway):
The compound pterostilbene is a stilbene produced by a number of plants as a defense response compound. Its localization varies in different plant species, it is commonly found in leaves and fruits such as Vitis vinifera and blueberries, in the heartwood of sandalwood trees, and in barks of Guibourtia tessmanii [PMID 12150803]. pterostilbene has been subjected to a number of pharmacological studies because of their known medicinal properties in folk medicine. Its chemical structure is very similar to resveratrol, but because of its double methylated nature it carries higher bioavailability [PMID 21116625], and thus has a higher transport rate into cells. Based on animal studies, pterostilbene has been shown to be effective as an antineoplastic [PMID 21056131] antiinflammatory as well as anti-oxidant agent and all these properties are reviewed in this monograph [PMID 20807001]. In this pathway, the methyltransferase enzymes responsible for the formation of pterostilbene from the precursor resveratrol via resveratrol monomethyl ether has been cloned [PMID 18799660].
